Fatty acid biosynthesis in Thermobaculum terrenum ATCC BAA-798

Class: Lipid metabolism. Proteins placed by automatic annotation (unreviewed entries).

Member: beta-ketoacyl-[acyl-carrier-protein] synthase III (EC 2.3.1.180); branched-chain beta-ketoacyl-[acyl-carrier-protein] synthase (EC 2.3.1.300). Genes: fabH (Tter_1645, D1CCN6)
  malonyl-[ACP] + acetyl-CoA + H(+) = 3-oxobutanoyl-[ACP] + CO2 + CoA [RHEA:12080]
  2-methylpropanoyl-CoA + malonyl-[ACP] + H(+) = 4-methyl-3-oxopentanoyl-[ACP] + CO2 + CoA [RHEA:42268]
  3-methylbutanoyl-CoA + malonyl-[ACP] + H(+) = 5-methyl-3-oxohexanoyl-[ACP] + CO2 + CoA [RHEA:42272]
  (2S)-2-methylbutanoyl-CoA + malonyl-[ACP] + H(+) = (4S)-4-methyl-3-oxohexanoyl-[ACP] + CO2 + CoA [RHEA:42276]
Member: 3-oxoacyl-[acyl-carrier-protein] reductase (EC 1.1.1.100). Genes: Tter_0012 (D1CDC9)
  a (3R)-hydroxyacyl-[ACP] + NADP(+) = a 3-oxoacyl-[ACP] + NADPH + H(+) [RHEA:17397]
Member: beta-ketoacyl-[acyl-carrier-protein] synthase I (EC 2.3.1.41); beta-ketoacyl-[acyl-carrier-protein] synthase II (EC 2.3.1.179). Genes: Tter_1358 (D1CBV0), Tter_0014 (D1CDD1), Tter_0021 (D1CDD8)
  a fatty acyl-[ACP] + malonyl-[ACP] + H(+) = a 3-oxoacyl-[ACP] + holo-[ACP] + CO2 [RHEA:22836]
  (9Z)-hexadecenoyl-[ACP] + malonyl-[ACP] + H(+) = 3-oxo-(11Z)-octadecenoyl-[ACP] + holo-[ACP] + CO2 [RHEA:55040]
Other members. Genes: acpP (Tter_1641, D1CCN2), Tter_1661 (D1CCQ2)
